# Carbohydrate metabolism > oligosaccharide metabolism > raffinose alpha-galactosidase

Organism: Sequoiadendron giganteum
Source: MapMan bin assignment (PLAZA 5.0)

Genes assigned to this bin (3):
- SEGI_00341
- SEGI_03115
- SEGI_23329

Identifier: 3.4.4
Parent bin: Carbohydrate metabolism > oligosaccharide metabolism
